EMBL GEMs Thermus islandicus DSM 21543: Exchange and demand reactions
Organism: Thermus islandicus DSM 21543
95 reactions.

Boundary reactions, extracellular space, both ways: D-Glucose; H2O; Meso-2,6-Diaminoheptanedioate; 2-Dehydro-D-gluconate; H+; 3,4-Dihydroxybenzoate; L-Leucine; 3'-AMP; 3'-cmp; 3'-GMP; 3'-UMP; L-Alanine; Chloride; Dextrin; Acetaldehyde; Acetate; Phosphate; Inosine; Ammonium; L-Cysteine; D-Alanine; Glycine; Cys-Gly; Maltose; Maltotriose; D Arabinose; Fe3+; L-Aspartate; Potassium; L-Proline; Benzoate; Calcium; Catechol; Citrate; Magnesium; Mn2+; Co2+; Zinc; Succinate; CO2; Cytosine; Cu2+; O2; L-Glutamate; Diacetyl; Decanoate (n-C10:0); Deoxyribose; D-Serine; Ethanolamine; Ethanol; Fe2+; Enterochelin; Fe-enterobactin; Sn-Glycero-3-phosphoethanolamine; D-Galactose; Galactitol; D-Gluconate; D-Glucuronate; Glycerol 3-phosphate; Glycogen; Hydrogen sulfide; 4-Hydroxyphenylacetate; Hexanoate (n-C6:0); Indole 3 acetaldehyde; L-Idonate; L-Isoleucine; L-Lactate; Maltotetraose; Melibiose; Molybdate; Undecaprenyl diphosphate; Methanesulfonate; Nicotinate; Octanoate (n-C8:0); Phenylacetic acid; (R)-Pantothenate; Propanal; Putrescine; Pyruvate; L-Valine; Raffinose; Ribitol; Spermidine; D-Ribose; Sulfur; Thymine; Undecaprenyl phosphate; D-Xylose.
Boundary reactions, cytosol, leaves the system: P-Cresol; 4-Hydroxy-benzyl alcohol; 5'-deoxyribose; Bis-molybdopterin guanine dinucleotide; Heme O; Lipoate (protein bound); (2R,4S)-2-methyl-2,3,3,4-tetrahydroxytetrahydrofuran.